Phosphatidylglycerol biosynthesis in Hipposideros armiger

Class: Phospholipid metabolism. Proteins placed by automatic annotation (unreviewed entries).

Sub-pathway: phosphatidylglycerol from CDP-diacylglycerol
Step 1 of 2: CDP-diacylglycerol--glycerol-3-phosphate 1-phosphatidyltransferase (EC 2.7.8.5). Genes: PGS1 (A0A8B7RFY1)
  a CDP-1,2-diacyl-sn-glycerol + sn-glycerol 3-phosphate = a 1,2-diacyl-sn-glycero-3-phospho-(1'-sn-glycero-3'-phosphate) + CMP + H(+) [RHEA:12593]
